Organism: Elaeis guineensis
Source: MapMan bin assignment (PLAZA 5.0)

Genes assigned to this bin (2):
- p5.00_sc00004_p0374
- p5.00_sc00090_p0017

MapMan bin: External stimuli response > virus > tobamovirus multiplication > small GTPase (ARL8)
Identifier: 26.11.2.4
Parent bin: External stimuli response > virus > tobamovirus multiplication
